A KEGG organism pathway
Organism: Purpureocillium lilacinum (Eukaryotes > Fungi > Ascomycetes > Sordariomycetes)
Derived from the reference map by orthology, which does not show that the pathway is active here.

[Reaction sequence 1]
1) 5-Phospho-alpha-D-ribose 1-diphosphate <=> 1-(5-Phospho-D-ribosyl)-ATP. 1-(5-Phospho-D-ribosyl)-ATP + Diphosphate <=> ATP + 5-Phospho-alpha-D-ribose 1-diphosphate (R01071, EC 2.4.2.17). Catalysed by ATP phosphoribosyltransferase: PLICBS_006916 (28885348).
2) 1-(5-Phospho-D-ribosyl)-ATP => Phosphoribosyl-AMP. 1-(5-Phospho-D-ribosyl)-ATP + H2O <=> Phosphoribosyl-AMP + Diphosphate (R04035, EC 3.6.1.31). Catalysed by phosphoribosyl-ATP pyrophosphohydrolase / phosphoribosyl-AMP cyclohydrolase / histidinol dehydrogenase: PLICBS_004464 (28891237).
3) Phosphoribosyl-AMP => 5-(5-Phospho-D-ribosylaminoformimino)-1-(5-phosphoribosyl)-imidazole-4-carboxamide. Phosphoribosyl-AMP + H2O <=> 5-(5-Phospho-D-ribosylaminoformimino)-1-(5-phosphoribosyl)-imidazole-4-carboxamide (R04037, EC 3.5.4.19). Catalysed by phosphoribosyl-ATP pyrophosphohydrolase / phosphoribosyl-AMP cyclohydrolase / histidinol dehydrogenase: PLICBS_004464.
4) 5-(5-Phospho-D-ribosylaminoformimino)-1-(5-phosphoribosyl)-imidazole-4-carboxamide <=> N-(5'-Phospho-D-1'-ribulosylformimino)-5-amino-1-(5''-phospho-D-ribosyl)-4-imidazolecarboxamide (R04640, EC 5.3.1.16). Catalysed by phosphoribosylformimino-5-aminoimidazole carboxamide ribotide isomerase: PLICBS_002983 (28887750).
5) N-(5'-Phospho-D-1'-ribulosylformimino)-5-amino-1-(5''-phospho-D-ribosyl)-4-imidazolecarboxamide => D-erythro-1-(Imidazol-4-yl)glycerol 3-phosphate. N-(5'-Phospho-D-1'-ribulosylformimino)-5-amino-1-(5''-phospho-D-ribosyl)-4-imidazolecarboxamide + L-Glutamine <=> D-erythro-1-(Imidazol-4-yl)glycerol 3-phosphate + 1-(5'-Phosphoribosyl)-5-amino-4-imidazolecarboxamide + L-Glutamate (R04558, EC 4.3.2.10). Catalysed by imidazole glycerol-phosphate synthase: PLICBS_005020 (28890624).
6) D-erythro-1-(Imidazol-4-yl)glycerol 3-phosphate => 3-(Imidazol-4-yl)-2-oxopropyl phosphate. D-erythro-1-(Imidazol-4-yl)glycerol 3-phosphate <=> 3-(Imidazol-4-yl)-2-oxopropyl phosphate + H2O (R03457, EC 4.2.1.19). Catalysed by imidazoleglycerol-phosphate dehydratase: PLICBS_009535 (28890195).
7) 3-(Imidazol-4-yl)-2-oxopropyl phosphate <=> L-Histidinol phosphate. L-Histidinol phosphate + 2-Oxoglutarate <=> 3-(Imidazol-4-yl)-2-oxopropyl phosphate + L-Glutamate (R03243, EC 2.6.1.9). Catalysed by histidinol-phosphate aminotransferase: PLICBS_000997 (28882987).
8) L-Histidinol phosphate => L-Histidinol. L-Histidinol phosphate + H2O <=> L-Histidinol + Orthophosphate (R03013, EC 3.1.3.15). Catalysed by histidinol-phosphatase (PHP family): PLICBS_000483 (28883561).
9) L-Histidinol => L-Histidinal. L-Histidinol + NAD+ <=> L-Histidinal + NADH + H+ (R03012, EC 1.1.1.23). Catalysed by phosphoribosyl-ATP pyrophosphohydrolase / phosphoribosyl-AMP cyclohydrolase / histidinol dehydrogenase: PLICBS_004464.
10) L-Histidinal => L-Histidine. L-Histidinal + H2O + NAD+ <=> L-Histidine + NADH + H+ (R01163, EC 1.1.1.23). Catalysed by phosphoribosyl-ATP pyrophosphohydrolase / phosphoribosyl-AMP cyclohydrolase / histidinol dehydrogenase: PLICBS_004464.

[Reaction sequence 2]
1) L-Histidine => Hercynine. L-Histidine + 3 S-Adenosyl-L-methionine + H+ <=> Hercynine + 3 S-Adenosyl-L-homocysteine (R01169, EC 2.1.1.44). Catalysed by L-histidine Nalpha-methyltransferase / hercynylcysteine S-oxide synthase: PLICBS_000469 (28883580).
2) Hercynine => S-(Hercyn-2-yl)-L-cysteine S-oxide. Hercynine + L-Cysteine + Oxygen <=> S-(Hercyn-2-yl)-L-cysteine S-oxide + H2O (R11014, EC 1.21.3.10). Catalysed by L-histidine Nalpha-methyltransferase / hercynylcysteine S-oxide synthase: PLICBS_000469.
3) S-(Hercyn-2-yl)-L-cysteine S-oxide => Ergothioneine. S-(Hercyn-2-yl)-L-cysteine S-oxide + Reduced acceptor <=> Ergothioneine + Pyruvate + Ammonia + Acceptor (R11023, EC 4.4.1.36). Catalysed by hercynylcysteine S-oxide lyase: PLICBS_010478 (28891447), PLICBS_010477 (28891448).

[Further reactions]
* Imidazole-4-acetaldehyde => Imidazole-4-acetate. Imidazole-4-acetaldehyde + NAD+ + H2O <=> Imidazole-4-acetate + NADH + H+ (R04065, EC 1.2.1.3). Catalysed by aldehyde dehydrogenase (NAD+): PLICBS_002222 (28886903), PLICBS_003747 (28888572), PLICBS_008269 (28889278), PLICBS_008803 (28889773), PLICBS_004725 (28890950), PLICBS_000001 (28892485), PLICBS_007481 (90643230).
* N-Methylhistamine => Methylimidazole acetaldehyde. N-Methylhistamine + H2O + Oxygen <=> Methylimidazole acetaldehyde + Ammonia + Hydrogen peroxide (R04674, EC 1.4.3.4). Catalysed by monoamine oxidase: PLICBS_004305 (28892019), PLICBS_009840 (28893394).
* Carnosine => beta-Alanyl-N(pi)-methyl-L-histidine. S-Adenosyl-L-methionine + Carnosine <=> S-Adenosyl-L-homocysteine + beta-Alanyl-N(pi)-methyl-L-histidine (R02144, EC 2.1.1.22). Catalysed by carnosine N-methyltransferase: PLICBS_006272 (28885097).

The pathway described above: Histidine metabolism - Purpureocillium lilacinum
KEGG pathway plj00340
Class: Metabolism > Amino acid metabolism

[Modules complete in this genome]
* Histidine biosynthesis, PRPP => histidine (M00026)
* Ergothioneine biosynthesis, fungi, histidine => ergothioneine (M01061)
